Organism: Oryza sativa Kitaake
Source: MapMan bin assignment (PLAZA 5.0)

Genes assigned to this bin (11):
OsKitaake03g111900, OsKitaake03g252500, OsKitaake03g347400, OsKitaake04g159200, OsKitaake05g142100, OsKitaake05g171600, OsKitaake06g108800, OsKitaake06g292100, OsKitaake07g213600, OsKitaake09g098800, OsKitaake10g007300

MapMan bin: Phytohormone action > signalling peptides > CRP (cysteine-rich-peptide) category > GASA/GAST-peptide activity > GASA-precursor polypeptide
Identifier: 11.10.2.1.1
Parent bin: Phytohormone action > signalling peptides > CRP (cysteine-rich-peptide) category > GASA/GAST-peptide activity
